A KEGG organism pathway
Organism: Geobacillus genomosp. 3 (Prokaryotes > Bacteria > Bacilli > Geobacillus)
Genes are placed on KEGG's reference pathway by orthology. The organism may not use every step.

Genes:
  M493_16360: UDP-phosphate N-acetylglucosaminyl 1-phosphate transferase [K02851; EC 2.7.8.33, 2.7.8.35]
  M493_02110: glycosyl transferase family 1 [K20999]
  M493_00770: serine acetyltransferase [K00640; EC 2.3.1.30]

This pathway is Exopolysaccharide biosynthesis - Geobacillus genomosp. 3.
KEGG pathway gjf00543
Class: Metabolism > Glycan biosynthesis and metabolism

Extracellular polysaccharides or exopolysaccharides (EPS) are diverse macromolecules synthesized by microorganisms and secreted into the surrounding environment. Major parts of biofilms for bacterial communities are formed by exopolysaccharides, such as colonic acid, alginate, Psl polysaccharide, poly-N-acetyl-glucosamine and vibrio polysaccharide. Other examples of EPSs include amylovoran and stewartan in plant-pathogenic bacteria, as well as industrially used xanthan.
